Gut microbiome atlas model msp_1141: Aminoacyl-tRNA biosynthesis
Organism: [Mycoplasma] sp. CAG:877 (metagenomic species pangenome msp_1141)
17 reactions.
The model file names no subsystems; reactions are grouped by the subsystem or pathway that their identifiers have in BiGG, VMH, KEGG or MetaCyc, so a group may be only a fragment of its pathway.

1. L-Tyrosine:tRNA(Tyr) ligase (AMP-forming), EC 6.1.1.1
   ATP + H+ + L-Tyrosine + tRNA(Tyr) => PPi + AMP + L-Tyrosyl-tRNA(Tyr)  (cytosol)

2. L-Alanine:tRNA(Ala) ligase (AMP-forming), EC 6.1.1.7
   ATP + L-Alanine + H+ + tRNA(Ala) => PPi + AMP + L-Alanyl-tRNA  (cytosol)

3. L-Arginine:tRNA(Arg) ligase (AMP-forming), EC 6.1.1.19
   ATP + L-Arginine + H+ + tRNA(Arg) => PPi + AMP + L-Arginyl-tRNA  (cytosol)

4. L-Asparagine:tRNA(Asn) ligase (AMP-forming), EC 6.1.1.22
   ATP + H+ + L-Asparagine + tRNA(Asn) => PPi + AMP + Asn-tRNA(Asn)  (cytosol)

5. L-Cysteine:tRNA(Cys) ligase (AMP-forming), EC 6.1.1.16
   ATP + H+ + L-Cysteine + tRNA(Cys) => PPi + AMP + L-Cysteinyl-tRNA(Cys)  (cytosol)

6. Glycine:tRNA(Gly) ligase (AMP-forming), EC 6.1.1.14
   ATP + Glycine + H+ + tRNA(Gly) => PPi + AMP + Glycyl-tRNA(Gly)  (cytosol)

7. L-Histidine:tRNA(His) ligase (AMP-forming), EC 6.1.1.21
   ATP + H+ + L-Histidine + tRNA(His) => PPi + AMP + L-Histidyl-tRNA(His)  (cytosol)

8. L-Isoleucine:tRNA(Ile) ligase (AMP-forming), EC 6.1.1.5
   ATP + H+ + L-Isoleucine + tRNA(Ile) => PPi + AMP + L-Isoleucyl-tRNA(Ile)  (cytosol)

9. L-Leucine:tRNA(Leu) ligase (AMP-forming), EC 6.1.1.4
   ATP + H+ + L-Leucine + tRNA(Leu) => PPi + AMP + L-Leucyl-tRNA  (cytosol)

10. L-Methionine:tRNAMet ligase (AMP-forming), EC 6.1.1.10
   ATP + L-Methionine + H+ + tRNA(Met) => PPi + AMP + L-Methionyl-tRNA  (cytosol)

11. L-Phenylalanine:tRNA(Ala) ligase (AMP-forming), EC 6.1.1.20
   ATP + L-Phenylalanine + H+ + tRNA(Phe) => PPi + AMP + L-Phenylalanyl-tRNA(Phe)  (cytosol)

12. L-Proline:tRNA(Pro) ligase (AMP-forming), EC 6.1.1.15
   ATP + H+ + L-Proline + tRNA(Pro) => PPi + AMP + L-Prolyl-tRNA(Pro)  (cytosol)

13. L-Serine:tRNA(Ser) ligase (AMP-forming), EC 6.1.1.11
   ATP + L-Serine + tRNA(Ser) => PPi + AMP + L-Seryl-tRNA(Ser)  (cytosol)

14. L-Threonine:tRNA(Thr) ligase (AMP-forming), EC 6.1.1.3
   ATP + L-Threonine + tRNA(Thr) => PPi + AMP + L-Threonyl-tRNA(Thr)  (cytosol)

15. L-Tryptophan -tRNA(Trp) ligase (AMP-forming), EC 6.1.1.2
   ATP + L-Tryptophan + H+ + tRNA(Trp) => PPi + AMP + L-Tryptophanyl-tRNA(Trp)  (cytosol)

16. L-Valine:tRNAVal ligase (AMP-forming), EC 6.1.1.9
   ATP + H+ + L-Valine + tRNA(Val) => PPi + AMP + L-Valyl-tRNA(Val)  (cytosol)

17. L-Aspartate:tRNA(Asp) ligase (AMP-forming), EC 6.1.1.12, 6.1.1.23
   ATP + L-Aspartate + H+ + tRNA(Asp) => PPi + AMP + L-Aspartyl-tRNA(Asp)  (cytosol)